Organism: Sphingobium subterraneum. Proteins placed by automatic annotation (unreviewed entries).

Member: L-erythrulose-1-phosphate isomerase (EC 5.3.1.33). Genes: tpiA (FHS92_000332, A0A841J1V2)
  L-erythrulose 1-phosphate = D-erythrulose 4-phosphate [RHEA:49588]

Pathway: erythritol degradation (carbohydrate metabolism) in Sphingobium subterraneum.
